Vitamin B6 metabolism in Selenomonas infelix ATCC 43532
Subsystem of AGORA2 Selenomonas infelix ATCC 43532, a genome-scale metabolic model of Selenomonas infelix ATCC 43532, version 2.01. It holds 7 reactions and 5 genes.

1. Erythrose 4-phosphate dehydrogenase, EC 1.2.1.72
   D-Erythrose 4-phosphate + H2O + NAD+ <-> 4-Phospho-D-erythronate + 2 H+ + NADH  (cytosol)
   Genes: HMPREF9334_RS09790

2. Pyridoxine biosynthesis glutamine amidotransferase, EC 2.4.2.-
   Glyceraldehyde 3-phosphate + L-glutamine + D-ribulose 5-phosphate(2-) -> L-glutamate + 3 H2O + H+ + phosphate + Pyridoxal 5-phosphate  (cytosol)

3. O-Phospho-4-hydroxy-L-threonine:2-oxoglutarate aminotransferase, EC 2.6.1.52
   L-glutamate + 2-Oxo-3-hydroxy-4-phosphobutanoate <-> 2-Oxoglutarate + O-Phospho-4-hydroxy-L-threonine  (cytosol)
   Genes: HMPREF9334_RS05490

4. 4-Hydroxy-L-threonine synthase, EC 4.2.3.1
   H2O + O-Phospho-4-hydroxy-L-threonine -> 4-Hydroxy-L-threonine + phosphate  (cytosol)
   Genes: HMPREF9334_RS04480 or HMPREF9334_RS06810

5. Pyridoxamine Kinase, EC 2.7.1.35
   ATP + Pyridoxamine -> ADP + H+ + Pyridoxamine 5-phosphate  (cytosol)
   Genes: HMPREF9334_RS00615

6. Pyridoxal Kinase, EC 2.7.1.35
   ATP + Pyridoxal -> ADP + H+ + Pyridoxal 5-phosphate  (cytosol)
   Genes: HMPREF9334_RS00615

7. Pyridoxine Kinase, EC 2.7.1.35
   ATP + Pyridoxine -> ADP + H+ + Pyridoxine 5-phosphate  (cytosol)
   Genes: HMPREF9334_RS00615

Genes: HMPREF9334_RS04480, HMPREF9334_RS06810, HMPREF9334_RS09790, HMPREF9334_RS05490, HMPREF9334_RS00615